One subsystem of EMBL GEMs Arthrobacter rhombi B Ar 00 02, a genome-scale metabolic model of Arthrobacter rhombi B Ar 00 02: 21 reactions and 28 genes.
The model file names no subsystems; reactions are grouped by the subsystem or pathway that their identifiers have in BiGG, VMH, KEGG or MetaCyc, so a group may be only a fragment of its pathway.

1. Alcohol dehydrogenase (ethanol, NADP), EC 1.1.1.1, 1.1.1.184, 1.1.1.2
   Ethanol + NADP+ ⇌ Acetaldehyde + H+ + NADPH  (cytosol)
   Genes: WP_086995595.1

2. Enolase, EC 4.2.1.11
   D-Glycerate 2-phosphate ⇌ H2O + Phosphoenolpyruvate  (cytosol)
   Genes: WP_086999469.1

3. Pyruvate kinase, EC 2.7.1.40
   ADP + H+ + Phosphoenolpyruvate → ATP + Pyruvate  (cytosol)
   Genes: WP_086999991.1

4. Glucose 6 phosphate isomerase, EC 5.3.1.9
   Beta D glucose 6 phosphate ⇌ D-Fructose 6-phosphate  (cytosol)
   Genes: WP_087000996.1

5. Fructose 6-phosphate aldolase, EC 4.1.2
   D-Fructose 6-phosphate ⇌ Dihydroxyacetone + Glyceraldehyde 3-phosphate  (cytosol)

6. Fructose-bisphosphate aldolase, EC 4.1.2.13
   D-Fructose 1,6-bisphosphate ⇌ Dihydroxyacetone phosphate + Glyceraldehyde 3-phosphate  (cytosol)
   Genes: WP_087000125.1 or WP_087000876.1

7. Triose-phosphate isomerase, EC 5.3.1.1
   Dihydroxyacetone phosphate ⇌ Glyceraldehyde 3-phosphate  (cytosol)
   Genes: WP_087000990.1

8. Glyceraldehyde-3-phosphate dehydrogenase, EC 1.2.1.59
   Glyceraldehyde 3-phosphate + NAD+ + Phosphate ⇌ 3-Phospho-D-glyceroyl phosphate + H+ + NADH  (cytosol)
   Genes: WP_086998106.1 or WP_087000986.1

9. Phosphoglycerate kinase, EC 2.7.2.3
   3-Phospho-D-glycerate + ATP ⇌ 3-Phospho-D-glyceroyl phosphate + ADP  (cytosol)
   Genes: WP_087000988.1

10. Phosphofructokinase, EC 2.7.1.11
   ATP + D-Fructose 6-phosphate → ADP + D-Fructose 1,6-bisphosphate + H+  (cytosol)
   Genes: WP_086995357.1 and WP_087000629.1

11. Fructose-bisphosphatase, EC 3.1.3.11
   D-Fructose 1,6-bisphosphate + H2O → D-Fructose 6-phosphate + Phosphate  (cytosol)
   Genes: WP_086998788.1 or WP_087000471.1

12. Glucose-6-phosphate isomerase, EC 5.3.1.9
   D-Glucose 6-phosphate ⇌ D-Fructose 6-phosphate  (cytosol)
   Genes: WP_087000996.1

13. Glycine-cleavage complex, EC 1.8.1.4
   NAD+ + Dihydrolipolprotein → H+ + NADH + Lipoylprotein  (cytosol)
   Genes: WP_086999851.1 or (WP_086995533.1 and WP_087000660.1)

14. Hexokinase (D-glucose:ATP), EC 2.7.1.2
   ATP + D-Glucose → ADP + D-Glucose 6-phosphate + H+  (cytosol)
   Genes: WP_086994540.1 or WP_087000872.1

15. PEPCK re, EC 4.1.1.32
   GTP + Oxaloacetate → CO2 + GDP + Phosphoenolpyruvate  (cytosol)
   Genes: WP_086995123.1

16. Phosphoglycerate mutase, EC 5.4.2.12
   D-Glycerate 2-phosphate ⇌ 3-Phospho-D-glycerate  (cytosol)
   Genes: WP_086994298.1 or WP_086995028.1 or WP_087000158.1

17. 1,4-alpha-glucan branching enzyme (glycogen -> bglycogen), EC 2.4.1.18
   Glycogen → Branching glycogen  (cytosol)
   Genes: WP_086994996.1

18. Glycogen debranching enzyme (bglycogen -> glycogen), EC 2.4.1.18
   Branching glycogen → Glycogen  (cytosol)
   Genes: WP_086995103.1

19. Glycogen phosphorylase
   Glycogen + Phosphate → D-Glucose 1-phosphate  (cytosol)
   Genes: WP_086994996.1 or WP_086995005.1

20. Glucose-1-phosphate adenylyltransferase, EC 2.7.7.27
   ATP + D-Glucose 1-phosphate + H+ → ADPglucose + Diphosphate  (cytosol)
   Genes: WP_086998693.1 or WP_087001058.1

21. Glycogen synthase (ADPGlc), EC 2.4.1.21
   ADPglucose → ADP + Glycogen + H+  (cytosol)

Genes: WP_086995595.1, WP_086999469.1, WP_087000125.1, WP_087000876.1, WP_086998788.1, WP_087000471.1, WP_087000996.1, WP_086998106.1, WP_087000986.1, WP_086999851.1, WP_086995533.1, WP_087000660.1, WP_086994996.1, WP_086995005.1, WP_086995103.1, WP_086998693.1, WP_087001058.1, WP_086994540.1, WP_087000872.1, WP_086995123.1, WP_086995357.1, WP_087000629.1, WP_087000988.1, WP_086994298.1, WP_086995028.1, WP_087000158.1, WP_086999991.1, WP_087000990.1

Subsystem: Glycolysis / Gluconeogenesis